# C5-Branched dibasic acid metabolism - Pseudomonas izuensis
KEGG pathway piz00660
Organism: Pseudomonas izuensis (Prokaryotes > Bacteria > other Gammaproteobacteria > Pseudomonas)
The steps and any description are KEGG's general ones. This genome's genes are matched to them by orthology.
Class: Metabolism > Carbohydrate metabolism

Isoleucine biosynthesis, pyruvate => 2-oxobutanoate (module M00535, partly present):
1) Pyruvate => (R)-2-Methylmalate. Reaction R07399. No gene is listed for this step.
2) (R)-2-Methylmalate <=> 2-Methylmaleate. (R)-2-Methylmalate <=> 2-Methylmaleate + H2O (R03896, EC 4.2.1.35). Catalysed by 3-isopropylmalate/(R)-2-methylmalate dehydratase large subunit: leuC (LAB08_R17900); 3-isopropylmalate/(R)-2-methylmalate dehydratase small subunit: leuD (LAB08_R17910).
3) 2-Methylmaleate <=> D-erythro-3-Methylmalate. 2-Methylmaleate + H2O <=> D-erythro-3-Methylmalate (R03898, EC 4.2.1.35). Catalysed by 3-isopropylmalate/(R)-2-methylmalate dehydratase large subunit: leuC; 3-isopropylmalate/(R)-2-methylmalate dehydratase small subunit: leuD.
4) D-erythro-3-Methylmalate <=> 2-Oxobutanoate. 2-Oxobutanoate + CO2 + NADH + H+ <=> D-erythro-3-Methylmalate + NAD+ (R00994, EC 1.1.1.85). Catalysed by 3-isopropylmalate dehydrogenase: leuB (LAB08_R17930).

Further reactions:
* Pyruvate => Parapyruvate. Parapyruvate <=> 2 Pyruvate (R00008, EC 4.1.3.17). Catalysed by 4-hydroxy-4-methyl-2-oxoglutarate aldolase: LAB08_R18930, LAB08_R36510.
* Pyruvate => (S)-2-Acetolactate. (S)-2-Acetolactate + CO2 <=> 2 Pyruvate (R00226, EC 2.2.1.6). Catalysed by acetolactate synthase I/II/III large subunit: LAB08_R49230, LAB08_R51920, LAB08_R08800, LAB08_R21330; acetolactate synthase I/III small subunit: ilvN (LAB08_R51910).
* Itaconate <=> Itaconyl-CoA. ATP + Itaconate + CoA <=> ADP + Orthophosphate + Itaconyl-CoA (R02404, EC 6.2.1.5). Catalysed by succinyl-CoA synthetase alpha subunit: sucD (LAB08_R45100); succinyl-CoA synthetase beta subunit: sucC (LAB08_R45110).
* Itaconyl-CoA <=> Itaconate. Succinyl-CoA + Itaconate <=> Succinate + Itaconyl-CoA (R02407, EC 2.8.3.-). Catalysed by itaconate CoA-transferase: LAB08_R18840.
* (3S)-Citramalyl-CoA <=> Pyruvate. (3S)-Citramalyl-CoA <=> Acetyl-CoA + Pyruvate (R00237, EC 4.1.3.25). Catalysed by (S)-citramalyl-CoA lyase: LAB08_R18800.
* (3S)-Citramalyl-CoA <=> Itaconyl-CoA. (3S)-Citramalyl-CoA <=> Itaconyl-CoA + H2O (R02491, EC 4.2.1.56). Catalysed by itaconyl-CoA hydratase / mesaconyl-C4 CoA hydratase: LAB08_R18810.
* (S)-2-Methylmalate <=> (3S)-Citramalyl-CoA. Succinyl-CoA + (S)-2-Methylmalate <=> Succinate + (3S)-Citramalyl-CoA (R03154, EC 2.8.3.22). Catalysed by itaconate CoA-transferase: LAB08_R18840.
